Solute transport > carrier-mediated transport
Amborella trichopoda, MapMan bin assignment (PLAZA 5.0)

Identifier: 24.2
Parent bin: Solute transport
Child terms with annotated genes: Solute transport > carrier-mediated transport > DMT superfamily (111); Solute transport > carrier-mediated transport > OPT family (21); Solute transport > carrier-mediated transport > ZIP family (17); Solute transport > carrier-mediated transport > VIT family (8); Solute transport > carrier-mediated transport > solute transporter (MTCC) (51); Solute transport > carrier-mediated transport > maltose transporter (MEX) (1); Solute transport > carrier-mediated transport > anion channel / anion:proton antiporter (CLC) (6); Solute transport > carrier-mediated transport > nucleoside transporter (ENT) (5); Solute transport > carrier-mediated transport > phosphate transporter (PHT2) (2); Solute transport > carrier-mediated transport > glycerate:glycolate transporter (PLGG1) (1); Solute transport > carrier-mediated transport > potassium/sodium cation transporter (HKT) (1); Solute transport > carrier-mediated transport > MFS superfamily (157); Solute transport > carrier-mediated transport > manganese/calcium cation transporter (BICAT) (5); Solute transport > carrier-mediated transport > fatty acid transporter (FAX) (2); Solute transport > carrier-mediated transport > MPC pyruvate carrier complex (2); Solute transport > carrier-mediated transport > plastidial nitrite transporter (NITR2) (1); Solute transport > carrier-mediated transport > plastidial iron permease (PIC1) (1); Solute transport > carrier-mediated transport > choline transporter (CHER/CTL1) (1); Solute transport > carrier-mediated transport > APC superfamily (112); Solute transport > carrier-mediated transport > MOP superfamily (52); Solute transport > carrier-mediated transport > BART superfamily (22); Solute transport > carrier-mediated transport > TOC superfamily (14); Solute transport > carrier-mediated transport > IT superfamily (10); Solute transport > carrier-mediated transport > CPA superfamily (30); Solute transport > carrier-mediated transport > CDF superfamily (15)

Solute transport > carrier-mediated transport > DMT superfamily (111):
ATR0003G027, ATR0006G020, ATR0006G023, ATR0006G042, ATR0006G048, ATR0006G061, ATR0006G065, ATR0006G081, ATR0006G084, ATR0022G014, ATR0022G024, ATR0022G032, ATR0022G049, ATR0048G017, ATR0057G016, ATR0064G046, ATR0064G097, ATR0075G018, ATR0088G020, ATR0118G022, ATR0124G053, ATR0152G003, ATR0307G107, ATR0307G130, ATR0317G047,
ATR0326G021, ATR0332G074, ATR0332G086, ATR0499G012, ATR0561G001, ATR0564G448, ATR0568G142, ATR0579G002, ATR0579G021, ATR0579G043, ATR0579G099, ATR0579G125, ATR0579G127, ATR0579G148, ATR0580G193, ATR0580G286, ATR0580G341, ATR0580G400, ATR0580G445, ATR0582G225, ATR0584G101, ATR0602G214, ATR0605G203, ATR0618G217, ATR0626G198,
ATR0665G465, ATR0680G027, ATR0681G075, ATR0691G136, ATR0691G185, ATR0691G299, ATR0712G017, ATR0712G024, ATR0712G046, ATR0712G077, ATR0712G081, ATR0712G095, ATR0712G131, ATR0712G137, ATR0712G140, ATR0712G154, ATR0712G157, ATR0712G166, ATR0721G072, ATR0721G091, ATR0736G069, ATR0737G046, ATR0739G199, ATR0743G066, ATR0743G220,
ATR0743G242, ATR0752G048, ATR0757G080, ATR0757G123, ATR0767G127, ATR0767G156, ATR0767G203, ATR0767G208, ATR0782G014, ATR0782G049, ATR0789G137, ATR0796G272, ATR0800G095, ATR0810G050, ATR0810G243, ATR0820G056, ATR0820G176, ATR0820G186, ATR0820G220, ATR0820G236, ATR0829G124, ATR0898G001, ATR1091G082, ATR1098G054, ATR1120G173,
ATR1127G012, ATR1127G236, ATR1128G019, ATR1128G024, ATR1128G084, ATR1134G100, ATR1136G005, ATR1136G027, ATR1149G056, ATR1149G110, ATR1159G088

Solute transport > carrier-mediated transport > OPT family (21):
- ATR0177G001
- ATR0177G013
- ATR0177G065
- ATR0332G051
- ATR0332G081
- ATR0582G261
- ATR0582G299
- ATR0582G305
- ATR0582G324
- ATR0618G026
- ATR0618G272
- ATR0618G421
- ATR0620G009
- ATR0649G001
- ATR0751G057
- ATR0800G065
- ATR0810G026
- ATR0810G115
- ATR0810G164
- ATR0810G254
- ATR0827G135

Solute transport > carrier-mediated transport > ZIP family (17):
- ATR0752G226
- ATR0763G238
- ATR0789G121
- ATR0763G124
- ATR0763G236
- ATR0088G007
- ATR0598G125
- ATR0747G001
- ATR0752G238
- ATR0763G166
- ATR0752G118
- ATR0559G300
- ATR1127G216
- ATR0681G121
- ATR0763G255
- ATR0605G196
- ATR0624G047

Solute transport > carrier-mediated transport > VIT family (8):
ATR0118G024 ATR0176G001 ATR0197G001 ATR0508G001 ATR0605G255 ATR0620G053 ATR0733G196 ATR0772G127

Solute transport > carrier-mediated transport > solute transporter (MTCC) (51):
ATR0022G016, ATR0026G015, ATR0026G048, ATR0057G112, ATR0099G005, ATR0150G002, ATR0174G007, ATR0174G034, ATR0174G057, ATR0210G047, ATR0217G010, ATR0219G003, ATR0322G009, ATR0564G048, ATR0582G252, ATR0582G288, ATR0589G104, ATR0594G009, ATR0598G353, ATR0605G009, ATR0605G136, ATR0618G036, ATR0618G079, ATR0618G194, ATR0626G405,
ATR0652G002, ATR0680G152, ATR0681G138, ATR0686G090, ATR0693G187, ATR0693G202, ATR0706G162, ATR0706G172, ATR0706G189, ATR0730G033, ATR0736G199, ATR0737G034, ATR0752G004, ATR0772G095, ATR0782G029, ATR0789G001, ATR0789G038, ATR0794G093, ATR0807G151, ATR0827G045, ATR0916G008, ATR1100G004, ATR1120G004, ATR1125G094, ATR1127G198,
ATR1159G089

Solute transport > carrier-mediated transport > maltose transporter (MEX) (1):
- ATR0369G003

Solute transport > carrier-mediated transport > anion channel / anion:proton antiporter (CLC) (6):
ATR0332G025, ATR0561G026, ATR0598G243, ATR0605G301, ATR0767G024, ATR1089G119

Solute transport > carrier-mediated transport > nucleoside transporter (ENT) (5):
ATR0413G001, ATR0582G055, ATR1120G198, ATR1132G098, ATR1132G120

Solute transport > carrier-mediated transport > phosphate transporter (PHT2) (2):
- ATR0824G202
- ATR0730G048

Solute transport > carrier-mediated transport > glycerate:glycolate transporter (PLGG1) (1):
ATR0829G037

Solute transport > carrier-mediated transport > potassium/sodium cation transporter (HKT) (1):
- ATR0626G105

Solute transport > carrier-mediated transport > MFS superfamily (157):
ATR0043G033, ATR0049G004, ATR0057G067, ATR0057G122, ATR0059G018, ATR0059G036, ATR0071G009, ATR0071G023, ATR0071G026, ATR0071G031, ATR0083G012, ATR0088G008, ATR0138G011, ATR0171G016, ATR0177G025, ATR0210G032, ATR0213G005, ATR0213G011, ATR0213G030, ATR0225G020, ATR0315G009, ATR0315G052, ATR0315G119, ATR0315G135, ATR0315G148,
ATR0317G121, ATR0322G016, ATR0332G022, ATR0332G054, ATR0459G001, ATR0559G061, ATR0561G110, ATR0561G111, ATR0561G212, ATR0561G231, ATR0561G251, ATR0564G069, ATR0564G342, ATR0564G345, ATR0564G387, ATR0564G490, ATR0568G121, ATR0568G189, ATR0579G031, ATR0579G120, ATR0580G004, ATR0580G120, ATR0580G216, ATR0580G318, ATR0580G413,
ATR0582G310, ATR0586G002, ATR0594G042, ATR0594G059, ATR0594G135, ATR0594G230, ATR0598G007, ATR0598G046, ATR0598G214, ATR0598G259, ATR0598G302, ATR0605G186, ATR0609G045, ATR0609G123, ATR0618G021, ATR0618G121, ATR0618G134, ATR0618G163, ATR0618G223, ATR0618G308, ATR0618G337, ATR0620G160, ATR0626G249, ATR0626G307, ATR0629G011,
ATR0661G140, ATR0661G376, ATR0665G069, ATR0665G129, ATR0665G262, ATR0665G309, ATR0665G424, ATR0665G639, ATR0665G665, ATR0677G001, ATR0680G001, ATR0680G006, ATR0680G007, ATR0680G276, ATR0680G278, ATR0680G373, ATR0680G378, ATR0681G030, ATR0693G014, ATR0693G171, ATR0693G198, ATR0693G447, ATR0697G258, ATR0705G023, ATR0709G030,
ATR0709G041, ATR0712G094, ATR0733G112, ATR0733G180, ATR0733G188, ATR0733G202, ATR0736G023, ATR0736G047, ATR0736G078, ATR0736G180, ATR0736G202, ATR0743G234, ATR0752G189, ATR0757G014, ATR0763G067, ATR0763G086, ATR0767G051, ATR0767G061, ATR0767G126, ATR0767G222, ATR0767G237, ATR0782G025, ATR0782G175, ATR0787G090, ATR0789G089,
ATR0789G180, ATR0796G097, ATR0804G086, ATR0807G155, ATR0810G014, ATR0810G056, ATR0810G105, ATR0820G229, ATR0829G010, ATR0829G106, ATR0829G137, ATR1089G076, ATR1091G062, ATR1093G008, ATR1096G021, ATR1096G076, ATR1096G114, ATR1096G144, ATR1098G033, ATR1120G120, ATR1125G022, ATR1127G013, ATR1127G164, ATR1134G011, ATR1134G123,
ATR1136G172, ATR1145G001, ATR1145G047, ATR1149G069, ATR1149G115, ATR1152G074, ATR1153G106

Solute transport > carrier-mediated transport > manganese/calcium cation transporter (BICAT) (5):
- ATR0564G438
- ATR0636G002
- ATR0709G023
- ATR0787G194
- ATR1147G024

Solute transport > carrier-mediated transport > fatty acid transporter (FAX) (2):
- ATR0006G051
- ATR0752G132

Solute transport > carrier-mediated transport > MPC pyruvate carrier complex (2):
- ATR0686G113
- ATR1128G067

Solute transport > carrier-mediated transport > plastidial nitrite transporter (NITR2) (1):
- ATR0665G316

Solute transport > carrier-mediated transport > plastidial iron permease (PIC1) (1):
ATR0691G207

Solute transport > carrier-mediated transport > choline transporter (CHER/CTL1) (1):
- ATR0680G284

Solute transport > carrier-mediated transport > APC superfamily (112):
ATR0001G046, ATR0009G019, ATR0012G040, ATR0022G037, ATR0030G013, ATR0031G001, ATR0033G011, ATR0037G008, ATR0037G009, ATR0053G042, ATR0057G036, ATR0057G056, ATR0057G132, ATR0081G003, ATR0109G014, ATR0115G029, ATR0118G014, ATR0118G021, ATR0178G025, ATR0199G008, ATR0199G025, ATR0292G001, ATR0506G001, ATR0559G141, ATR0564G022,
ATR0564G051, ATR0564G256, ATR0564G268, ATR0564G270, ATR0564G437, ATR0564G460, ATR0564G465, ATR0564G534, ATR0564G542, ATR0580G002, ATR0580G039, ATR0580G131, ATR0582G073, ATR0582G289, ATR0584G135, ATR0584G263, ATR0584G278, ATR0589G086, ATR0598G157, ATR0605G052, ATR0605G148, ATR0618G334, ATR0618G371, ATR0618G397, ATR0661G042,
ATR0661G089, ATR0665G019, ATR0665G288, ATR0665G320, ATR0665G422, ATR0665G557, ATR0680G042, ATR0680G312, ATR0681G074, ATR0681G193, ATR0681G275, ATR0681G378, ATR0686G057, ATR0686G126, ATR0691G070, ATR0691G087, ATR0691G090, ATR0691G095, ATR0691G142, ATR0691G183, ATR0693G175, ATR0697G121, ATR0706G116, ATR0706G228, ATR0706G285,
ATR0712G133, ATR0712G159, ATR0716G075, ATR0733G125, ATR0739G022, ATR0739G183, ATR0743G084, ATR0751G027, ATR0751G264, ATR0762G043, ATR0767G046, ATR0767G078, ATR0767G110, ATR0767G151, ATR0767G191, ATR0782G174, ATR0807G201, ATR0810G110, ATR0820G281, ATR0820G294, ATR0824G251, ATR0829G031, ATR0829G119, ATR0829G187, ATR0921G005,
ATR0921G008, ATR0994G015, ATR1091G012, ATR1098G016, ATR1098G063, ATR1098G088, ATR1098G130, ATR1136G096, ATR1136G202, ATR1136G204, ATR1149G049, ATR1149G137

Solute transport > carrier-mediated transport > MOP superfamily (52):
- ATR0019G032
- ATR0313G001
- ATR0580G082
- ATR0582G257
- ATR0594G056
- ATR0602G290
- ATR0605G372
- ATR0647G001
- ATR0661G040
- ATR0661G387
- ATR0661G425
- ATR0680G287
- ATR0680G384
- ATR0680G409
- ATR0684G049
- ATR0684G065
- ATR0684G074
- ATR0691G014
- ATR0691G028
- ATR0691G096
- ATR0691G126
- ATR0691G239
- ATR0733G011
- ATR0733G047
- ATR0733G129
- ATR0733G161
- ATR0733G235
- ATR0733G252
- ATR0737G094
- ATR0745G086
- ATR0752G063
- ATR0753G074
- ATR0753G147
- ATR0753G158
- ATR0757G185
- ATR0763G014
- ATR0763G031
- ATR0767G111
- ATR0796G127
- ATR0810G013
- ATR0824G086
- ATR0824G101
- ATR0824G140
- ATR0824G141
- ATR0824G162
- ATR0824G190
- ATR0824G217
- ATR0824G226
- ATR0824G230
- ATR1098G134
- ATR1127G130
- ATR1134G083

Solute transport > carrier-mediated transport > BART superfamily (22):
ATR0763G119, ATR0757G175, ATR0782G078, ATR0326G037, ATR0598G002, ATR0782G168, ATR0580G366, ATR0081G026, ATR0083G040, ATR0307G097, ATR0605G383, ATR0609G010, ATR0782G118, ATR0584G051, ATR0807G076, ATR0564G511, ATR0561G237, ATR0810G012, ATR1127G075, ATR0782G082, ATR0782G158, ATR0561G130

Solute transport > carrier-mediated transport > TOC superfamily (14):
- ATR0602G212
- ATR0706G127
- ATR0665G469
- ATR0804G074
- ATR0165G026
- ATR0681G181
- ATR0796G221
- ATR1136G105
- ATR0730G056
- ATR0315G142
- ATR0730G172
- ATR0315G153
- ATR0589G033
- ATR0582G344

Solute transport > carrier-mediated transport > IT superfamily (10):
- ATR0222G005
- ATR0222G026
- ATR0564G015
- ATR0564G535
- ATR0598G309
- ATR0605G025
- ATR0680G267
- ATR0684G121
- ATR0691G115
- ATR0736G156

Solute transport > carrier-mediated transport > CPA superfamily (30):
- ATR0706G180
- ATR0737G010
- ATR0767G253
- ATR0680G345
- ATR0737G095
- ATR0598G076
- ATR0568G172
- ATR0064G070
- ATR0568G110
- ATR0757G073
- ATR0705G169
- ATR0602G228
- ATR0602G107
- ATR0559G218
- ATR0559G142
- ATR0706G110
- ATR0124G020
- ATR0757G139
- ATR0693G116
- ATR0737G163
- ATR0712G083
- ATR0602G047
- ATR0626G118
- ATR0737G042
- ATR0686G109
- ATR1131G037
- ATR0737G026
- ATR0693G133
- ATR0693G131
- ATR0693G295

Solute transport > carrier-mediated transport > CDF superfamily (15):
- ATR0006G088
- ATR0580G210
- ATR0598G106
- ATR0598G177
- ATR0602G194
- ATR0618G376
- ATR0626G394
- ATR0697G149
- ATR0706G146
- ATR0706G260
- ATR0712G064
- ATR0751G193
- ATR0757G206
- ATR0807G195
- ATR1125G013
